Organism: Candidatus Ruthia endofausta. Proteins placed by automatic annotation (unreviewed entries).

Other members. Genes: HUE58_03405 (A0A6N0HP99)

Pathway: nitrate reduction (assimilation) (nitrogen metabolism) in Candidatus Ruthia endofausta.
